Fatty acid biosynthesis in Terribacillus saccharophilus
Subsystem of KBase model GCF_000725365.1, a genome-scale metabolic model of Terribacillus saccharophilus. It holds 26 reactions and 20 genes.
The model file names no subsystems; reactions are grouped by the subsystem or pathway that their identifiers have in BiGG, VMH, KEGG or MetaCyc, so a group may be only a fragment of its pathway.

reaction | equation | compartment | EC | gene rule | PMID
biotin-carboxyl-carrier-protein:carbon-dioxide ligase (ADP-forming) | ATP + H2CO3 + Holo-[carboxylase] <-> ADP + Phosphate + H+ + Carboxybiotin-carboxyl-carrier protein | cytosol | 6.3.4.14 | accB and accC and GZ22_RS07960 | -
Dodecanoyl-[acyl-carrier protein]:malonyl-CoA C-acyltransferase(decarboxylating, oxoacyl- and enoyl-reducing) | NADH + 2 H+ + (2E)-Dodecenoyl-[acp] -> NAD + Dodecanoyl-ACP | cytosol | 1.3.1.9, 2.3.1.86 | fabI | -
dodecanoyl-[acyl-carrier-protein]:malonyl-[acyl-carrier-protein] C-acyltransferase (decarboxylating) | Dodecanoyl-ACP + Malonyl-acyl-carrierprotein- -> CO2 + 3-oxotetradecanoyl-acp + ACP | cytosol | 2.3.1.179, 2.3.1.180, 2.3.1.41 | fabF and GZ22_RS16465 and fabF | -
(3R)-3-Hydroxytetradecanoyl-[acyl-carrier-protein]:NADP+ oxidoreductase | NADP + HMA <-> NADPH + 3-oxotetradecanoyl-acp | cytosol | 1.1.1.100, 2.3.1.85, 2.3.1.86 | GZ22_RS07470 and GZ22_RS07050 and GZ22_RS05155 and GZ22_RS16265 and GZ22_RS00310 and fabG and GZ22_RS10565 and GZ22_RS17465 and GZ22_RS13965 and GZ22_RS07530 and GZ22_RS09950 and GZ22_RS02405 and GZ22_RS00315 | -
[Acyl-carrier-protein] acetyltransferase | CoA + H+ + hexadecanoyl-acp <-> Palmitoyl-CoA + ACP | cytosol | - | fabD | -
Malonyl-CoA:[acyl-carrier-protein] S-malonyltransferase | H+ + Malonyl-CoA + ACP <-> CoA + Malonyl-acyl-carrierprotein- | cytosol | 2.3.1.39, 2.3.1.85, 2.3.1.86 | fabD | -
butyryl-[acyl-carrier protein]:malonyl-[acyl-carrier-protein] C-acyltransferase (decarboxylating) | Butyryl-ACP + Malonyl-acyl-carrierprotein- -> CO2 + 3-Oxohexanoyl-[acp] + ACP | cytosol | 2.3.1.179, 2.3.1.180, 2.3.1.41 | fabF and GZ22_RS16465 and fabF | -
(3R)-3-Hydroxyhexanoyl-[acyl-carrier-protein]:NADP+ oxidoreductase | NADP + D-3-Hydroxyhexanoyl-[acp] <-> NADPH + 3-Oxohexanoyl-[acp] | cytosol | 1.1.1.100, 2.3.1.85, 2.3.1.86 | GZ22_RS07470 and GZ22_RS07050 and GZ22_RS05155 and GZ22_RS16265 and GZ22_RS00310 and fabG and GZ22_RS10565 and GZ22_RS17465 and GZ22_RS13965 and GZ22_RS07530 and GZ22_RS09950 and GZ22_RS02405 and GZ22_RS00315 | -
acetyl-CoA:[acyl-carrier-protein] S-acetyltransferase | Acetyl-CoA + ACP <-> CoA + Acetyl-ACP | cytosol | 2.3.1.179, 2.3.1.180, 2.3.1.38 | fabF and GZ22_RS16465 and fabF | -
Acyl-[acyl-carrier-protein]:malonyl-[acyl-carrier-protein] C-acyltransferase (decarboxylating) | Malonyl-acyl-carrierprotein- + Acetyl-ACP -> CO2 + Acetoacetyl-ACP + ACP | cytosol | 2.3.1.179, 2.3.1.180, 2.3.1.41 | fabF and GZ22_RS16465 and fabF | -
(3R)-3-Hydroxybutanoyl-[acyl-carrier protein]:NADP+ oxidoreductase | NADP + (R)-3-Hydroxybutanoyl-[acyl-carrier protein] <-> NADPH + Acetoacetyl-ACP | cytosol | 1.1.1.100, 2.3.1.85, 2.3.1.86 | GZ22_RS07470 and fabG and GZ22_RS07050 and GZ22_RS16265 and GZ22_RS00310 and GZ22_RS05155 and GZ22_RS10565 and GZ22_RS17465 and GZ22_RS13965 and GZ22_RS07530 and GZ22_RS09950 and GZ22_RS02405 and GZ22_RS00315 | -
hexanoyl-[acyl-carrier protein]:malonyl-[acyl-carrier-protein] C-acyltransferase (decarboxylating) | H+ + Hexanoyl-ACP + Malonyl-acyl-carrierprotein- -> CO2 + 3-oxooctanoyl-acp + ACP | cytosol | 2.3.1.179, 2.3.1.180, 2.3.1.41 | fabF and GZ22_RS16465 and fabF | -
(3R)-3-Hydroxyoctanoyl-[acyl-carrier-protein]:NADP+ oxidoreductase | NADP + (R)-3-Hydroxyoctanoyl-[acyl-carrier protein] <-> NADPH + H+ + 3-oxooctanoyl-acp | cytosol | 1.1.1.100, 2.3.1.85, 2.3.1.86 | GZ22_RS07470 and GZ22_RS07050 and GZ22_RS05155 and GZ22_RS16265 and GZ22_RS00310 and fabG and GZ22_RS10565 and GZ22_RS17465 and GZ22_RS13965 and GZ22_RS07530 and GZ22_RS09950 and GZ22_RS02405 and GZ22_RS00315 | -
Decanoyl-[acyl-carrier protein]:malonyl-[acyl-carrier-protein] C-acyltransferase (decarboxylating) | Decanoyl-ACP + Malonyl-acyl-carrierprotein- -> CO2 + 3-oxododecanoyl-acp + ACP | cytosol | 2.3.1.179, 2.3.1.180, 2.3.1.41 | fabF and GZ22_RS16465 and fabF | -
(3R)-3-Hydroxydodecanoyl-[acyl-carrier-protein]:NADP+ oxidoreductase | NADP + D-3-Hydroxydodecanoyl-[acp] <-> NADPH + 3-oxododecanoyl-acp | cytosol | 1.1.1.100, 2.3.1.85, 2.3.1.86 | GZ22_RS07470 and GZ22_RS07050 and GZ22_RS05155 and GZ22_RS16265 and GZ22_RS00310 and fabG and GZ22_RS10565 and GZ22_RS17465 and GZ22_RS13965 and GZ22_RS07530 and GZ22_RS09950 and GZ22_RS02405 and GZ22_RS00315 | -
Tetradecanoyl-[acyl-carrier protein]:malonyl-[acyl-carrier-protein] C-acyltransferase (decarboxylating) | Myristoyl-ACP + Malonyl-acyl-carrierprotein- -> CO2 + 3-oxohexadecanoyl-acp + ACP | cytosol | 2.3.1.179, 2.3.1.180, 2.3.1.41 | fabF and GZ22_RS16465 and fabF | -
(3R)-3-Hydroxypalmitoyl-[acyl-carrier-protein]:NADP+ oxidoreductase | NADP + R-3-hydroxypalmitoyl-acyl-carrierprotein- <-> NADPH + 3-oxohexadecanoyl-acp | cytosol | 1.1.1.100, 2.3.1.85, 2.3.1.86 | GZ22_RS07470 and GZ22_RS07050 and GZ22_RS05155 and GZ22_RS16265 and fabG and GZ22_RS00310 and GZ22_RS10565 and GZ22_RS17465 and GZ22_RS13965 and GZ22_RS07530 and GZ22_RS09950 and GZ22_RS02405 and GZ22_RS00315 | -
Octanoyl-[acyl-carrier protein]:malonyl-[acyl-carrier-protein] C-acyltransferase (decarboxylating) | Octanoyl-ACP + Malonyl-acyl-carrierprotein- -> CO2 + 3-oxodecanoyl-acp + ACP | cytosol | 2.3.1.179, 2.3.1.180, 2.3.1.41 | fabF and GZ22_RS16465 and fabF | -
(3R)-3-Hydroxydecanoyl-[acyl-carrier-protein]:NADP+ oxidoreductase | NADP + (R)-3-Hydroxydecanoyl-[acyl-carrier protein] <-> NADPH + H+ + 3-oxodecanoyl-acp | cytosol | 1.1.1.100, 2.3.1.85, 2.3.1.86 | GZ22_RS07470 and GZ22_RS07050 and GZ22_RS05155 and GZ22_RS16265 and fabG and GZ22_RS00310 and GZ22_RS10565 and GZ22_RS17465 and GZ22_RS13965 and GZ22_RS07530 and GZ22_RS09950 and GZ22_RS02405 and GZ22_RS00315 | -
Decanoyl-[acyl-carrier protein]:malonyl-CoA C-acyltransferase(decarboxylating, oxoacyl- and enoyl-reducing) | NADH + 2 H+ + (2E)-Decenoyl-[acp] -> NAD + Decanoyl-ACP | cytosol | 1.3.1.9, 2.3.1.86 | fabI | -
Butyryl-[acyl-carrier protein]:malonyl-CoA C-acyltransferase(decarboxylating, oxoacyl- and enoyl-reducing) | NADH + 2 H+ + But-2-enoyl-[acyl-carrier protein] -> NAD + Butyryl-ACP | cytosol | 1.3.1.9, 2.3.1.86 | fabI | -
rxn07579 | NADH + H+ + (2E)-Octadecenoyl-[acp] <-> NAD + Stearoyl-[acyl-carrier protein] | cytosol | 1.3.1.-, 1.3.1.9 | fabI | -
Octanoyl-[acyl-carrier protein]:malonyl-CoA C-acyltransferase(decarboxylating, oxoacyl- and enoyl-reducing) | NADH + H+ + (2E)-Octenoyl-[acp] -> NAD + Octanoyl-ACP | cytosol | 1.3.1.9, 2.3.1.86 | fabI | -
Hexadecanoyl-[acyl-carrier protein]:malonyl-CoA C-acyltransferase(decarboxylating, oxoacyl- and enoyl-reducing) | NADH + H+ + (2E)-Hexadecenoyl-[acp] -> NAD + hexadecanoyl-acp | cytosol | 1.3.1.9, 2.3.1.86 | fabI | -
Tetradecanoyl-[acyl-carrier protein]:malonyl-CoA C-acyltransferase(decarboxylating, oxoacyl- and enoyl-reducing) | NADH + 2 H+ + (2E)-Tetradecenoyl-[acp] -> NAD + Myristoyl-ACP | cytosol | 1.3.1.9, 2.3.1.86 | fabI | -
Hexanoyl-[acyl-carrier protein]:malonyl-CoA C-acyltransferase(decarboxylating, oxoacyl- and enoyl-reducing) | NADH + H+ + (2E)-Hexenoyl-[acp] -> NAD + Hexanoyl-ACP | cytosol | 1.3.1.9, 2.3.1.86 | fabI | -

Genes: fabF, GZ22_RS16465, accB, accC, GZ22_RS07960, fabI, fabD, GZ22_RS07470, GZ22_RS07050, GZ22_RS05155, GZ22_RS16265, fabG, GZ22_RS00310, GZ22_RS10565, GZ22_RS17465, GZ22_RS13965, GZ22_RS07530, GZ22_RS09950, GZ22_RS02405, GZ22_RS00315